Synthesis of Hepoxilins (HX) and Trioxilins (TrX)

Organism: Canis familiaris
Source: Reactome R-CFA-2142696; GO: arachidonate metabolic process (GO:0019369)

Inferred computationally, by protein orthology, from the curated human pathway; names of forms and residue numbers follow that pathway's proteins.

References, PMID: 19244215

Parent pathway: Arachidonate metabolism

Steps:

1. Arachidonate is converted to HXA3/B3 by ALOX12
Equation: AA + O2 -> HXA3/B3
Takes place in: cytosol
Catalysed by: ALOX12:Fe2+, hydroperoxy icosatetraenoate isomerase activity (EC 5.4.4.7)
Where:
  AA = arachidonate
  HXA3/B3 = any of HXA3, HXB3
  HXA3 = hepoxilin A3(1-)
  HXB3 = hepoxilin B3(1-)
  ALOX12:Fe2+ = complex of ALOX12, Fe2+
References, PMID: 11115402, 15123652

Members (1): ALOX12